Bfsp1
Organism: Mus musculus (translated from human by orthology)
Evidence: text mining, prediction, high-throughput screens or automatic expansion of pathway diagrams; not curated as such by hand
Identifier: A2AMT1
Protein name: Filensin

Text-mined or predicted regulation:
1. Transcription factors without a cited paper, each regulates transcription of Bfsp1: Atf3, Bach1, Esr2, Fosl1, Fosl2, Jun, Klf4, Max, Mbd3, Mnt, Mxi1, Prox1, Sox9, Usf1, Usf2, Znf750 [ReMap, DoRothEA confidence D]; Ctcf, Esr1, Ets1, Foxa1, Foxp1, Stat1, Tfap2c, Tp53 [PAZAR, DoRothEA confidence D]; E2f1 [ENCODE-proximal, PAZAR, ReMap, DoRothEA confidence B]; Fos [ENCODE-proximal, HOCOMOCO, PAZAR, DoRothEA confidence C]; Foxj2, Jund [HOCOMOCO, ReMap, DoRothEA confidence C]; Gata3 [JASPAR, PAZAR, DoRothEA confidence C]; Nfyb [JASPAR, ReMap, DoRothEA confidence C]